Arginine and proline metabolism in Bianquea renquensis
Subsystem of 2763661.3 (emmamglass/ProbioticsAndWomensHealth), a genome-scale metabolic model of Bianquea renquensis. It holds 30 reactions and 29 genes.
The model file names no subsystems; reactions are grouped by the subsystem or pathway that their identifiers have in BiGG, VMH, KEGG or MetaCyc, so a group may be only a fragment of its pathway.
Identifiers like cad:Curi_c18490 are KEGG genes, often of other species, which seem to stand in for this genome's matching genes.

reaction | equation | compartment | EC | gene rule | PMID
rxn30089_c: 2-N-acetyl-L-ornithine:2-oxoglutarate 5-aminotransferase | N-Acetylornithine + 2-Oxoglutarate <-> 2-Acetamido-5-oxopentanoate + L-Glutamate | cytosol | 2.6.1.11 | cad:Curi_c18490 | -
rxn38123_c: ATP-L-glutamate 5-phosphotransferase | ATP + L-Glutamate <-> L-Glutamyl 5-phosphate + ADP | cytosol | 2.7.2.11 | cpy:Cphy_2603 | -
rxn34567_c: Glutamate-5-Semialdehyde Dehydrogenase, Glyoxysome | NADPH + H+ + L-Glutamyl 5-phosphate -> L-Glutamate5-semialdehyde + NADP + Phosphate | cytosol | 1.2.1.41 | cct:CC1_17900 | -
rxn38121_c: 2-N-acetyl-L-ornithine:L-glutamate N-acetyltransferase | L-Glutamate + N-Acetylornithine <-> N-Acetyl-L-glutamate + Ornithine | cytosol | 2.3.1.35 | rob:CK5_33240 | -
rxn28051_c: Carbamoyl-phosphate:L-ornithine carbamoyltransferase | Ornithine + Carbamoylphosphate -> Citrulline + Phosphate + H+ | cytosol | 2.1.3.3 | acac:EYQ97_03750 or csci:HDCHBGLK_00892 | -
rxn28377_c: N-acetyl-L-citrulline amidohydrolase | N-Acetyl-L-citrulline + H2O <-> Acetate + Citrulline | cytosol | 3.5.1.16 | csa:Csal_2386 | -
rxn30596_c: 2-N-acetyl-L-ornithine amidohydrolase | H2O + N-Acetylornithine <-> Acetate + Ornithine | cytosol | 3.5.1.14, 3.5.1.16 | csa:Csal_2386 | -
rxn30332_c: ACETYLGLUTKIN-RXN | ATP + N-Acetyl-L-glutamate <-> ADP + n-acetylglutamyl-phosphate | cytosol | 2.7.2.8 | cbar:PATL70BA_2954 | -
rxn30339_c: N-Acetyl-G-Glutamyl-Phosphate Reductase, Irreversible, Mitochondrial | n-acetylglutamyl-phosphate + NADPH + H+ <-> NADP + Phosphate + 2-Acetamido-5-oxopentanoate | cytosol | 1.2.1.38 | cad:Curi_c18540 | -
rxn33610_c: Amino-Acid N-Acetyltransferase | Acetyl-CoA + L-Glutamate -> CoA + H+ + N-Acetyl-L-glutamate | cytosol | 2.3.1.1 | rob:CK5_33240 or stea:C0679_12940 or sanc:SANR_1945 | -
rxn32253_c: L-erythro-4-Hydroxyglutamate:2-oxoglutarate aminotransferase | (2S,4R)-2-amino-4-hydroxypentanedioate + 2-Oxoglutarate <-> (2R)-2-hydroxy-4-oxopentanedioate + L-Glutamate | cytosol | 2.6.1.1, 2.6.1.23 | carg:RSJ17_02305 | -
rxn02281_c: N-Methylimidazolidine-2,4-dione amidohydrolase (ATP-hydrolysing) | N-Methylhydantoin + 2 H2O + ATP -> N-Carbamoylsarcosine + ADP + Phosphate + 2 H+ | cytosol | 3.5.2.14 | dwd:DSCW_20660 or dmi:Desmer_2472 | -
rxn15949_c: carboxyspermidine carboxy-lyase (spermidine-forming) | (2S)-2-amino-5-[(3-aminopropyl)amino]pentanoate + H+ -> Spermidine + CO2 | cytosol | 4.1.1.-, 4.1.1.96 | ccel:CCDG5_1248 | -
rxn15950_c: carboxynorspermidine carboxy-lyase (norspermidine-forming) | (2S)-2-amino-4-[(3-aminopropyl)amino]butanoate + H+ -> Bis(3-aminopropyl)amine + CO2 | cytosol | 4.1.1.-, 4.1.1.96 | ccel:CCDG5_1248 | -
rxn33132_c: 4-Aminobutyraldehyde:NAD+ oxidoreductase | 4-Aminobutanal + H2O + NADP <-> GABA + NADPH + 2 H+ | cytosol | 1.2.1.3 | bpro:PMF13cell1_03297 | -
rxn30209_c: 1-pyrroline dehydrogenase | H2O + NAD + 4-Aminobutanal <-> NADH + 2 H+ + GABA | cytosol | 1.2.1.-, 1.2.1.19, 1.2.1.3 | bpro:PMF13cell1_03297 | -
rxn01374_c: Creatinine amidohydrolase | Creatinine + H2O <-> Creatine | cytosol | 3.5.2.10 | mesw:A9K65_021915 | -
rxn05124_c: rxn05124 | gamma-L-Glutamylputrescine + H2O + O2 -> gamma-glutamyl-gamma-butyraldehyde + NH3 + H2O2 | cytosol | 1.4.3.-, 1.4.3.M3 | btt:HD73_0482 | -
rxn00002_c: Urea-1-carboxylate amidohydrolase | Allophanate + H2O + 3 H+ -> 2 CO2 + 2 NH3 | cytosol | 3.5.1.54 | ndp:E2C04_14660 | -
rxn35371_c: ARGDC | L-Arginine + H+ <-> CO2 + Agmatine | cytosol | 4.1.1.19 | acac:EYQ97_17110 or bpro:PMF13cell1_03253 | -
rxn33452_c: Agmatinase | Agmatine + H2O -> Urea + Putrescine | cytosol | 3.5.3.11 | rgn:RGna_12400 | -
rxn00855_c: Acetyl-Coa:Putrescine N-Acetyltransferase | Putrescine + Acetyl-CoA -> N-Acetylputrescine + CoA + H+ | cytosol | 2.3.1.57 | ral:Rumal_1851 or vir:X953_16555 or byl:A4V09_17535 | -
rxn31997_c: N-Acetylputrescine:oxygen | H2O + O2 + N-Acetylputrescine -> NH3 + H2O2 + N4-Acetylaminobutanal | cytosol | 1.4.3.4 | mdx:BTO20_15135 | -
rxn33696_c: N4-Acetylaminobutanal:NAD+ oxidoreductase | N4-Acetylaminobutanal + H2O + NAD <-> 4-Acetamidobutanoate + NADH + 2 H+ | cytosol | 1.2.1.3 | bpro:PMF13cell1_03297 | -
rxn38142_c: 4-Guanidinobutanamide amidohydrolase | 4-Guanidinobutanamide + H2O -> 4-Guanidinobutanoate + NH3 | cytosol | 3.5.1.4 | lagg:B0E33_10030 | -
rxn15368_c: 5-Aminopentanoate:lipoate oxidoreductase (cyclizing) | (R)-Lipoic acid + 5-Aminopentanoate <-> D-Proline + Dihydrolipoate | cytosol | 1.21.4.1 | csh:Closa_0973 | -
rxn38909_c: 1-pyrroline-5-carboxylate reductase | L-Proline + NADP <-> 1-Pyrroline-5-carboxylate + NADPH + 2 H+ | cytosol | 1.5.1.2 | aarg:Aargi30884_27270 | -
rxn38910_c: 1-pyrroline-5-carboxylate reductase | NAD + L-Proline <-> NADH + 2 H+ + 1-Pyrroline-5-carboxylate | cytosol | 1.5.1.2 | aarg:Aargi30884_27270 | -
rxn30397_c: HPROa | trans-4-Hydroxy-L-proline + NAD <-> 3-Hydroxy-L-1-pyrroline-5-carboxylate + NADH + 2 H+ | cytosol | 1.5.1.2 | aarg:Aargi30884_27270 | -
rxn30398_c: L-hydroxyproline dehydrogenase (NADP) | NADP + trans-4-Hydroxy-L-proline <-> NADPH + 2 H+ + 3-Hydroxy-L-1-pyrroline-5-carboxylate | cytosol | 1.5.1.2 | aarg:Aargi30884_27270 | -

Genes: ral:Rumal_1851, vir:X953_16555, byl:A4V09_17535, cad:Curi_c18490, acac:EYQ97_03750, csci:HDCHBGLK_00892, dwd:DSCW_20660, dmi:Desmer_2472, ccel:CCDG5_1248, cpy:Cphy_2603, rob:CK5_33240, stea:C0679_12940, sanc:SANR_1945, bpro:PMF13cell1_03297, mesw:A9K65_021915, cct:CC1_17900, csa:Csal_2386, rgn:RGna_12400, cad:Curi_c18540, mdx:BTO20_15135, btt:HD73_0482, cbar:PATL70BA_2954, ndp:E2C04_14660, acac:EYQ97_17110, bpro:PMF13cell1_03253, lagg:B0E33_10030, csh:Closa_0973, aarg:Aargi30884_27270, carg:RSJ17_02305